# CLMN
Organism: Homo sapiens

Predicted complexes listed under this subunit:
- ANXA9, CLMN [hu.MAP3]
- OCIAD2, PLPP6, PYROXD2, SGSM3, CLMN, GPR45 [hu.MAP3]
- OCIAD2, PLPP6, PYROXD2, GUF1, SGSM3, CLMN, SERAC1, SUGCT, GPR45 [hu.MAP3]